L-serine biosynthesis in Tautonia plasticadhaerens

Class: Amino-acid biosynthesis. Proteins placed by automatic annotation (unreviewed entries).

Sub-pathway: L-serine from 3-phospho-D-glycerate
Step 1 of 3: phosphoglycerate dehydrogenase (EC 1.1.1.95); 2-oxoglutarate reductase (EC 1.1.1.399). Genes: serA_2 (ElP_21070, A0A518H069)
  (2R)-3-phosphoglycerate + NAD(+) = 3-phosphooxypyruvate + NADH + H(+) [RHEA:12641]
  (R)-2-hydroxyglutarate + NAD(+) = 2-oxoglutarate + NADH + H(+) [RHEA:49612]
